EMBL GEMs Corynebacterium lactis RW2 5: Reactions with no subsystem
Organism: Corynebacterium lactis RW2 5
16 reactions and 8 genes.

1. NAD(P)H-flavin oxidoreductase, EC 1.5.1.39
   Reduced FMN + NADP+ -> FMN + H+ + NADPH  (cytosol)

2. Ferredoxin : nadp reductase
   H+ + NADH + 2 NADP+ + Ferredoxin (reduced form 4:2) -> NAD+ + 2 NADPH + Ferredoxin (oxidized form 4:2)  (cytosol)
   Genes: WP_053411798.1

3. Glutathione peroxidase
   Oxidized glutathione + 2 H2O <-> 2 Reduced glutathione + Hydrogen peroxide  (extracellular space)
   Genes: WP_053412810.1

4. Acetohydroxy acid isomeroreductase, EC 1.1.1.86
   (S)-2-Acetolactate + H+ + NADPH -> (R)-2,3-Dihydroxy-3-methylbutanoate + NADP+  (cytosol)
   Genes: WP_053411918.1

5. 3-ketoacyl-CoA thiolase, EC 2.3.1.9
   3-Oxohexanoyl-CoA + CoA -> Acetyl-CoA + Butanoyl-CoA  (cytosol)
   Genes: WP_053412817.1

6. Hydroxymethylglutaryl CoA synthase (ir), EC 2.3.3.10
   Acetoacetyl-CoA + Acetyl-CoA + H2O -> CoA + H+ + Hydroxymethylglutaryl CoA  (cytosol)
   Genes: WP_053411508.1

7. Hydroxymethylglutaryl CoA reductase (ir), EC 1.1.1.34
   2 H+ + 2 NADPH + Hydroxymethylglutaryl CoA -> CoA + 2 NADP+ + R Mevalonate  (cytosol)
   Genes: WP_053411507.1

8. 3-ketoacyl-CoA thiolase, EC 2.3.1.9
   3-Oxooctanoyl-CoA + CoA -> Acetyl-CoA + Hexanoyl-CoA (n-C6:0CoA)  (cytosol)
   Genes: WP_053412817.1

9. 3-ketoacyl-CoA thiolase, EC 2.3.1.9
   3-Oxodecanoyl-CoA + CoA -> Acetyl-CoA + Octanoyl-CoA (n-C8:0CoA)  (cytosol)
   Genes: WP_053412817.1

10. 3-ketoacyl-CoA thiolase, EC 2.3.1.9
   3-Oxododecanoyl-CoA + CoA -> Acetyl-CoA + Decanoyl-CoA (n-C10:0CoA)  (cytosol)
   Genes: WP_053412817.1

11. 3-ketoacyl-CoA thiolase, EC 2.3.1.9
   3-Oxotetradecanoyl-CoA + CoA -> Acetyl-CoA + Dodecanoyl-CoA (n-C12:0CoA)  (cytosol)
   Genes: WP_053412817.1

12. 3-ketoacyl-CoA thiolase, EC 2.3.1.9
   3-Oxohexadecanoyl-CoA + CoA -> Acetyl-CoA + Tetradecanoyl-CoA (n-C14:0CoA)  (cytosol)
   Genes: WP_053412817.1

13. Nicotinate phosphoribosyltransferase
   Nicotinate D-ribonucleotide + Diphosphate <-> H+ + Nicotinate + 5-Phospho-alpha-D-ribose 1-diphosphate  (cytosol)
   Genes: WP_053411638.1

14. PPGKr, EC 3.1.3.9
   D-Glucose 6-phosphate + H2O -> D-Glucose + Phosphate  (cytosol)
   Genes: WP_053412061.1

15. SCYSSL
   2 Reduced glutathione + S-Sulfo-L-cysteine <-> L-Cysteine + Oxidized glutathione + H+ + Sulfite  (cytosol)

16. Biomass reaction
   0.000215957 10-Formyltetrahydrofolate + 0.497466 L-Alanine + 0.000215957 S-Adenosyl-L-methionine + 0.286451 L-Arginine + 0.233442 L-Asparagine + 0.233442 L-Aspartate + 52.4155 ATP + 0.00504062 Calcium + 0.00504062 Chloride + 0.000557809 CoA + 9.68419e-05 Co2+ + 0.129292 CTP + 0.000686609 Cu2+ + 0.0886878 L-Cysteine + 0.0253397 DATP + 0.0261638 DCTP + 0.0261638 DGTP + 0.0253397 DTTP + 0.000215957 FAD + 0.00650293 Fe2+ + 0.00756142 Fe3+ + 0.254849 L-Glutamine + 0.254849 L-Glutamate + 0.59329 Glycine + 0.208303 GTP + 47.0666 H2O + 0.0917461 L-Histidine + 0.281354 L-Isoleucine + 0.189029 Potassium + 0.436303 L-Leucine + 0.332324 L-Lysine + 0.148832 L-Methionine + 0.00840103 Magnesium + 0.000215957 5,10-Methylenetetrahydrofolate + 0.000669178 Mn2+ + 9.68419e-05 Menaquinol 8 + 0.00177318 NAD+ + 0.000432883 NADP+ + 0.179414 L-Phenylalanine + 0.214074 L-Proline + 0.000215957 Pyridoxal 5'-phosphate + 0.000215957 Riboflavin + 0.208977 L-Serine + 0.004201 Sulfate + 0.000215957 5,6,7,8-Tetrahydrofolate + 0.000215957 Thiamine diphosphate + 0.245675 L-Threonine + 0.0550478 L-Tryptophan + 0.133541 L-Tyrosine + 0.0968419 Undecaprenyl-diphospho-N-acetylmuramoyl-(N-acetylglucosamine)-L-ala-D-glu-meso-2,6-diaminopimeloyl-D-ala-D-ala + 0.139553 UTP + 0.409798 L-Valine + 0.000330231 Zinc -> 52.2462 ADP + 52.2462 H+ + 52.242 Phosphate + 0.749462 Diphosphate  (cytosol)